Organism: Roseovarius spongiae. Proteins placed by automatic annotation (unreviewed entries).

Member: cytochrome-c oxidase (EC 7.1.1.9). Genes: ctaD (D6850_17335, A0A3A8AQJ1), ctaD (D6850_12300, A0A3A8ATG8), ccoN (D6850_06910, A0A3A8AVL9), ctaD (D6850_12960, A0A3A8AWN3), ccoN (D6850_02895, A0A3A8B6C8)
  4 Fe(II)-[cytochrome c] + O2 + 8 H(+)(in) = 4 Fe(III)-[cytochrome c] + 2 H2O + 4 H(+)(out) [RHEA:11436]
Other members. Genes: ccoP (D6850_02910, A0A3A8AW14), ccoP (D6850_06925, A0A3A8B2X8)

Pathway: oxidative phosphorylation (energy metabolism) in Roseovarius spongiae.
